A KEGG organism pathway
Organism: Balaenoptera musculus (blue whale) (Eukaryotes > Animals > Mammals > Artiodactyla)
The steps and any description are KEGG's general ones. This genome's genes are matched to them by orthology.

Interactions and regulation (reference wiring, genes placed by orthology):
* Saccharin sodium anhydrous/Acesulfame potassium (NF)/Cyclamate activates the complex of TAS1R3 + TAS1R2.
* The complex of TAS1R3 + TAS1R2 activates GNB3/GNG13/118900558 [GNAT3].
* GNB3/GNG13/118900558 [GNAT3] activates PLCB4 group (PLCB4, PLCB1, PLCB2, PLCB3) and PDE1A/PDE1C/PDE1B.
* PLCB4 group activates D-myo-Inositol 1,4,5-trisphosphate.
* D-myo-Inositol 1,4,5-trisphosphate activates ITPR3.
* Sucrose/D-Fructose/D-Glucose activates the complex of TAS1R3 + TAS1R2.
* D-Phenylalanine/D-Alanine/D-Serine activates the complex of TAS1R3 + TAS1R2.
* ADCY4/ADCY6/ADCY8 activates 3',5'-Cyclic AMP.
* 3',5'-Cyclic AMP activates PRKACA/PRKACB.
* TAS1R2 binds TAS1R3.
* Calcium cation activates TRPM5.
* GMP activates GRM1/GRM4 and the complex of TAS1R1 + TAS1R3.
* The complex of TAS1R1 + TAS1R3 activates GNB3/GNG13/118900558 [GNAT3].
* IMP activates GRM1/GRM4 and the complex of TAS1R1 + TAS1R3.
* L-Glutamate activates GRM1/GRM4 and the complex of TAS1R1 + TAS1R3.
* TAS1R1 binds TAS1R3.
* Acetylcholine activates CHRM3.
* ATP activates P2RX2, P2RX3, P2RY1 and P2RY4.
* Hydrochloric acid activates PKD2L1.
* Citrate activates PKD2L1.
* (S)-Malate activates PKD2L1.
* 4-Aminobutanoate activates GABBR2/GABBR1 and GABRA3 group (GABRA3, GABRA5, GABRA6, GABRA1, GABRA4, GABRA2).
* Serotonin activates HTR1A group (HTR1A, HTR1F, HTR1B, HTR1E, HTR1D).
* Serotonin activates HTR3C group (HTR3C, HTR3B, HTR3A, 118893983 [HTR3], 118893985 [HTR3]) by binding.

Genes:
* ENTPD2 (118897280): adenosinetriphosphatase [K01509; EC 3.6.1.-]
* CHRM3 (118882286): muscarinic acetylcholine receptor M3 [K04131]
* HTR1A (118893399): 5-hydroxytryptamine receptor 1A [K04153]
* HTR1F (118894718): 5-hydroxytryptamine receptor 1F [K04153]
* HTR1B (118905232): 5-hydroxytryptamine receptor 1B [K04153]
* HTR1E (118905249): 5-hydroxytryptamine receptor 1E [K04153]
* HTR1D (118906401): 5-hydroxytryptamine receptor 1D [K04153]
* P2RY1 (118894675): P2Y purinoceptor 1 [K04270]
* P2RY4 (118888734): P2Y purinoceptor 4 [K04271]
* CACNA1A (118892680): voltage-dependent P/Q-type calcium channel subunit alpha-1A isoform X1 [K04344]
* PRKACA (118892306): cAMP-dependent protein kinase catalytic subunit alpha [K04345; EC 2.7.11.11]
* PRKACB (118903730): cAMP-dependent protein kinase catalytic subunit beta isoform X1 [K04345; EC 2.7.11.11]
* GNG13 (118880808): guanine nucleotide-binding protein G(I)/G(S)/G(O) subunit gamma-13 [K04547]
* GRM1 (118905468): metabotropic glutamate receptor 1 isoform X1 [K04603]
* GRM4 (118904156): metabotropic glutamate receptor 4 isoform X1 [K04607]
* GABBR2 (118896601): gamma-aminobutyric acid type B receptor subunit 2 [K04615]
* GABBR1 (118904053): gamma-aminobutyric acid type B receptor subunit 1 isoform X1 [K04615]
* TAS1R1 (118906792): LOW QUALITY PROTEIN: taste receptor type 1 member 1 [K04624]
* TAS1R2 (118884248): LOW QUALITY PROTEIN: taste receptor type 1 member 2 [K04625]
* TAS1R3 (118893608): LOW QUALITY PROTEIN: taste receptor type 1 member 3 [K04626]
* 118893983: 5-hydroxytryptamine receptor 3 [K04819]
* HTR3C (118893984): 5-hydroxytryptamine receptor 3 [K04819]
* 118893985: 5-hydroxytryptamine receptor 3 [K04819]
* HTR3B (118899443): 5-hydroxytryptamine receptor 3 [K04819]
* HTR3A (118899874): 5-hydroxytryptamine receptor 3 [K04819]
* SCNN1A (118902266): amiloride-sensitive sodium channel subunit alpha [K04824]
* SCNN1B (118881798): amiloride-sensitive sodium channel subunit beta [K04825]
* SCNN1G (118881865): amiloride-sensitive sodium channel subunit gamma [K04827]
* ASIC2 (118886141): acid-sensing ion channel 2 [K04828]
* 118898148: voltage-gated sodium channel type II alpha [K04834]
* SCN3A (118898316): voltage-gated sodium channel type III alpha [K04836]
* SCN9A (118898530): voltage-gated sodium channel type IX alpha [K04841]
* CACNA1C (118901684): voltage-dependent L-type calcium channel subunit alpha-1C isoform X1 [K04850]
* KCNK5 (118903312): potassium channel subfamily K member 5 [K04916]
* HCN4 (118890538): hyperpolarization activated cyclic nucleotide-gated potassium channel 4 [K04957]
* ITPR3 (118903133): inositol 1,4,5-triphosphate receptor type 3 [K04960]
* TRPM5 (118899385): transient receptor potential cation channel subfamily M member 5 [K04980]
* PKD2L1 (118882923): LOW QUALITY PROTEIN: polycystic kidney disease 2-like 1 protein [K04990]
* GABRA3 (118889292): gamma-aminobutyric acid receptor subunit alpha-3 isoform X1 [K05175]
* GABRA5 (118890451): gamma-aminobutyric acid receptor subunit alpha-5 [K05175]
* GABRA6 (118893224): gamma-aminobutyric acid receptor subunit alpha-6 isoform X1 [K05175]
* GABRA1 (118893375): gamma-aminobutyric acid receptor subunit alpha-1 isoform X1 [K05175]
* GABRA4 (118895633): gamma-aminobutyric acid receptor subunit alpha-4 [K05175]
* GABRA2 (118896186): gamma-aminobutyric acid receptor subunit alpha-2 isoform X1 [K05175]
* P2RX2 (118879984): P2X purinoceptor 2 isoform X1 [K05216]
* P2RX3 (118899806): P2X purinoceptor 3 [K05217]
* PLCB4 (118881432): LOW QUALITY PROTEIN: 1-phosphatidylinositol 4,5-bisphosphate phosphodiesterase beta-4 [K05858; EC 3.1.4.11]
* PLCB1 (118881571): 1-phosphatidylinositol 4,5-bisphosphate phosphodiesterase beta-1 isoform X1 [K05858; EC 3.1.4.11]
* PLCB2 (118889857): LOW QUALITY PROTEIN: 1-phosphatidylinositol 4,5-bisphosphate phosphodiesterase beta-2 [K05858; EC 3.1.4.11]
* PLCB3 (118899866): 1-phosphatidylinositol 4,5-bisphosphate phosphodiesterase beta-3 [K05858; EC 3.1.4.11]
* GNB3 (118901681): guanine nucleotide-binding protein G(I)/G(S)/G(T) subunit beta-3 isoform X1 [K07825]
* ADCY4 (118891059): adenylate cyclase type 4 isoform X1 [K08044; EC 4.6.1.1]
* ADCY6 (118902170): adenylate cyclase type 6 isoform X1 [K08046; EC 4.6.1.1]
* ADCY8 (118883477): adenylate cyclase type 8 isoform X1 [K08048; EC 4.6.1.1]
* TAS2R1 (118891853): LOW QUALITY PROTEIN: taste receptor type 2 member 1 [K08474]
* 118900426: LOW QUALITY PROTEIN: taste receptor type 2 member 7-like [K08474]
* TAS2R16 (118900431): taste receptor type 2 member 16 [K08474]
* TAS2R38 (118900604): LOW QUALITY PROTEIN: taste receptor type 2 member 38 [K08474]
* TAS2R41 (118901184): LOW QUALITY PROTEIN: taste receptor type 2 member 41 [K08474]
* TAS2R60 (118901185): LOW QUALITY PROTEIN: taste receptor type 2 member 60 [K08474]
* TAS2R5 (118901205): LOW QUALITY PROTEIN: taste receptor type 2 member 5 [K08474]
* 118901206: LOW QUALITY PROTEIN: taste receptor type 2 member 3-like [K08474]
* 118902017: LOW QUALITY PROTEIN: putative taste receptor type 2 member 33 [K08474]
* TAS2R42 (118902088): taste receptor type 2 member 42 [K08474]
* PDE1A (118898546): calcium/calmodulin-dependent 3',5'-cyclic nucleotide phosphodiesterase 1A isoform X1 [K13755; EC 3.1.4.17]
* PDE1C (118900751): calcium/calmodulin-dependent 3',5'-cyclic nucleotide phosphodiesterase 1C isoform X1 [K13755; EC 3.1.4.17]
* PDE1B (118902630): calcium/calmodulin-dependent 3',5'-cyclic nucleotide phosphodiesterase 1B isoform X1 [K13755; EC 3.1.4.17]
* 118900558: guanine nucleotide-binding protein G(t) subunit alpha 3 [K19729]

This pathway is Taste transduction - Balaenoptera musculus (blue whale).
KEGG pathway bmus04742
Class: Organismal Systems > Sensory system

Five basic tastes are recognized by humans and most other animals - bitter, sweet, sour, salty and umami. In vertebrates, taste stimuli are detected by taste receptor cells (TRCs). At least three distinct cell types are found in mammalian taste buds : type I cells, type II cells, and type III cells. Type I cells express epithelial sodium channel (ENaC) and are considered to be the major mediator of perception of low salt. In type II cells, transduction of bitter, sweet and umami is mediated by a canonical PLC-beta/IP3-signaling cascade, which culminates in the opening of the TRPM5 ion channel. This produces a depolarization that may allow CALMH1 channels to open and release ATP, which serves as a neurotransmitter to activate closely associated nerve afferents expressing P2X2, P2X3 receptors and adjacent type III cells expressing P2Y4 receptors. Type II taste cells also secrete acetylcholine (ACh) that appears to stimulate muscarinic receptors, specifically M3, on the same or neighboring Type II cells. This muscarinic feedback augments taste-evoked release of ATP. In type III cells, sour taste is initiated when protons enter through apically located proton-selective ion channels: polycystic kidney disease 2-like 1 protein (PKD2L1) and polycystic kidney disease 1-like 3 protein (PKD1L3) channels. Weak acids may also activate sour cells by penetrating the cell membrane and leading to closure of resting K+ channels and membrane depolarization. Further, voltage-gated Ca2+ channels are activated and release vesicular serotonin (5-HT), norepinephrine (NE) and gamma-aminobutyric acid (GABA). 5-HT and GABA provide negative paracrine feedback onto receptor cells by activating 5-HT1A and GABAA, GABAB receptors, respectively. 5-HT also functions as a transmitter between presynaptic cells and the sensory afferent.
